A KEGG organism pathway
Organism: Sulfitobacter alexandrii (Prokaryotes > Bacteria > Alphaproteobacteria > Sulfitobacter)
The steps and any description are KEGG's general ones. This genome's genes are matched to them by orthology.

## Interactions and regulation (reference wiring, genes placed by orthology)
- Key: -> activation, -| inhibition, => induced expression, =| repressed expression, --- binding, -+- dissociation, ..> indirect effect, -/- lost interaction, ... state change.
- BOO69_01810 [MMAB] -> Cob(II)alamin (binding/association)
- Cobamide coenzyme -> BOO69_05165 [MUT]
- Cobamide coenzyme --- BOO69_13130 [MMAA]
- BOO69_13130 [MMAA] --- BOO69_05165 [MUT]

## Genes
- BOO69_01810: ATP:cob(I)alamin adenosyltransferase [K00798; EC 2.5.1.17]
- BOO69_13130: ATPase/protein kinase [K07588; EC 3.6.5.-]
- BOO69_05165: methylmalonyl-CoA mutase [K01847; EC 5.4.99.2]
- BOO69_07465: methionine synthase I [K00548; EC 2.1.1.13]
- BOO69_08775: methyltetrahydrofolate--corrinoid methyltransferase [K00548; EC 2.1.1.13]

This pathway is Cobalamin transport and metabolism - Sulfitobacter alexandrii.
KEGG pathway suam04980
Class: Organismal Systems > Digestive system
